Fatty acid beta-oxidation in Geothermobacter ehrlichii

Class: Lipid metabolism. Proteins placed by automatic annotation (unreviewed entries).

Member: 3-hydroxyacyl-CoA dehydrogenase (EC 1.1.1.35). Genes: EDC39_11636 (A0A5D3WH72)
  a (3S)-3-hydroxyacyl-CoA + NAD(+) = a 3-oxoacyl-CoA + NADH + H(+) [RHEA:22432]
